# Thiamine metabolism - Tatumella sp. TA1
KEGG pathway tatu00730
Organism: Tatumella sp. TA1 (Prokaryotes > Bacteria > Enterobacteria > Tatumella)
Derived from the reference map by orthology, which does not show that the pathway is active here.
Only part of this genome's gene assignments is listed here.
Class: Metabolism > Metabolism of cofactors and vitamins

[Thiamine salvage pathway, HMP/HET => TMP (module M00899, complete in this genome)]
1) 5-(2-Hydroxyethyl)-4-methylthiazole => 4-Methyl-5-(2-phosphooxyethyl)thiazole. Reaction R04448.
2) New starting compound: 4-Amino-5-hydroxymethyl-2-methylpyrimidine => 4-Amino-2-methyl-5-(phosphooxymethyl)pyrimidine. ATP + 4-Amino-5-hydroxymethyl-2-methylpyrimidine <=> ADP + 4-Amino-2-methyl-5-(phosphooxymethyl)pyrimidine (R03471, EC 2.7.1.49). Catalysed by hydroxymethylpyrimidine/phosphomethylpyrimidine kinase: thiD (EFZ10_09150).
3) 4-Amino-2-methyl-5-(phosphooxymethyl)pyrimidine => 4-Amino-5-hydroxymethyl-2-methylpyrimidine diphosphate. ATP + 4-Amino-2-methyl-5-(phosphooxymethyl)pyrimidine <=> ADP + 4-Amino-5-hydroxymethyl-2-methylpyrimidine diphosphate (R04509, EC 2.7.4.7). Catalysed by hydroxymethylpyrimidine/phosphomethylpyrimidine kinase: thiD.
4) 4-Amino-5-hydroxymethyl-2-methylpyrimidine diphosphate + 4-Methyl-5-(2-phosphooxyethyl)thiazole => Thiamin monophosphate. Reaction R03223.

[Further reactions]
* Adenylyl-[sulfur-carrier protein] => Thiocarboxy-[sulfur-carrier protein]. [Enzyme]-S-sulfanylcysteine + Adenylyl-[sulfur-carrier protein] + Reduced acceptor <=> AMP + Thiocarboxy-[sulfur-carrier protein] + [Enzyme]-cysteine + Acceptor (R07461, EC 2.8.1.4). Catalysed by tRNA uracil 4-sulfurtransferase: thiI (EFZ10_03815).
* 1-Deoxy-D-xylulose 5-phosphate + Iminoglycine + Thiocarboxy-[sulfur-carrier protein] => 2-[(2R,5Z)-2-Carboxy-4-methylthiazol-5(2H)-ylidene]ethyl phosphate. 1-Deoxy-D-xylulose 5-phosphate + Iminoglycine + Thiocarboxy-[sulfur-carrier protein] <=> 2-[(2R,5Z)-2-Carboxy-4-methylthiazol-5(2H)-ylidene]ethyl phosphate + Sulfur-carrier protein + 2 H2O (R10247, EC 2.8.1.10). Catalysed by thiazole synthase: EFZ10_15450.
* Aminoimidazole ribotide => 4-Amino-2-methyl-5-(phosphooxymethyl)pyrimidine. Aminoimidazole ribotide + S-Adenosyl-L-methionine <=> 4-Amino-2-methyl-5-(phosphooxymethyl)pyrimidine + 5'-Deoxyadenosine + L-Methionine + Formate + CO (R03472, EC 4.1.99.17). Catalysed by phosphomethylpyrimidine synthase: thiC (EFZ10_00550).
* Thiamin monophosphate => Thiamine. Thiamin monophosphate + H2O <=> Thiamine + Orthophosphate (R02135, EC 3.1.3.100). Catalysed by ribosome biogenesis GTPase / thiamine phosphate phosphatase: rsgA (EFZ10_02235).
* Thiamin diphosphate => Thiamin monophosphate. Thiamin diphosphate + H2O <=> Thiamin monophosphate + Orthophosphate (R00615, EC 3.6.1.-). Catalysed by ribosome biogenesis GTPase / thiamine phosphate phosphatase: rsgA.
* D-Glyceraldehyde 3-phosphate + Pyruvate => 1-Deoxy-D-xylulose 5-phosphate. Pyruvate + D-Glyceraldehyde 3-phosphate <=> 1-Deoxy-D-xylulose 5-phosphate + CO2 (R05636, EC 2.2.1.7). Catalysed by 1-deoxy-D-xylulose-5-phosphate synthase: EFZ10_03800.

[Modules complete in this genome]
* Thiamine salvage pathway, HMP/HET => TMP (M00899)
